Organism: Arachis hypogaea. Proteins placed by automatic annotation (unreviewed entries).

Sub-pathway: isopentenyl diphosphate from 1-deoxy-D-xylulose 5-phosphate
Step 1 of 6: 1-deoxy-D-xylulose-5-phosphate reductoisomerase (EC 1.1.1.267). Genes: Ahy_B01g054838 (A0A445AUD5), Ahy_A09g045782 (A0A445BN82), Ahy_A01g001970 (A0A445EQ23)
  2-C-methyl-D-erythritol 4-phosphate + NADP(+) = 1-deoxy-D-xylulose 5-phosphate + NADPH + H(+) [RHEA:13717]
Step 4 of 6: 2-C-methyl-D-erythritol 2,4-cyclodiphosphate synthase (EC 4.6.1.12). Genes: Ahy_B05g078920 (A0A444Z8G1), Ahy_A05g024655 (A0A445D6B6)
  4-CDP-2-C-methyl-D-erythritol 2-phosphate = 2-C-methyl-D-erythritol 2,4-cyclic diphosphate + CMP [RHEA:23864]

Not placed at a step:
Other members. Genes: Ahy_B01g056256 (A0A445AYE6)

Pathway: isopentenyl diphosphate biosynthesis via DXP pathway (isoprenoid biosynthesis) in Arachis hypogaea.
